A KEGG organism pathway
Organism: Brachypodium distachyon (stiff brome) (Eukaryotes > Plants > Monocots > Grass family)
Projected from a reference pathway through KEGG orthologs, so not all of it need apply to this organism.

Genes
* 100839496: uncharacterized protein LOC100839496 isoform X1 [K01190; EC 3.2.1.23]
* 100828384: beta-galactosidase 8 isoform X1 [K12309; EC 3.2.1.23]
* 100823062: beta-hexosaminidase 1 [K12373; EC 3.2.1.52]
* 100827516: beta-hexosaminidase 2 [K12373; EC 3.2.1.52]
* 100835003: beta-hexosaminidase 3 [K12373; EC 3.2.1.52]
* 100838983: beta-hexosaminidase 3 [K12373; EC 3.2.1.52]
* 100839540: beta-hexosaminidase 3 [K12373; EC 3.2.1.52]
* 100846863: beta-hexosaminidase 2 [K12373; EC 3.2.1.52]
* 100831774: alpha-mannosidase At3g26720 [K01191; EC 3.2.1.24]
* 100832076: alpha-mannosidase At3g26720 [K01191; EC 3.2.1.24]
* 100841651: alpha-mannosidase isoform X1 [K01191; EC 3.2.1.24]
* 100830365: cytosolic endo-beta-N-acetylglucosaminidase 1 [K01227; EC 3.2.1.96]
* 100838528: putative alpha-L-fucosidase 1 [K01206; EC 3.2.1.51]
* 100837095: alpha-L-fucosidase 2 isoform X1 [K15923; EC 3.2.1.51]
* 100843309: alpha-L-fucosidase 2 isoform X1 [K15923; EC 3.2.1.51]
* 100846480: probable isoaspartyl peptidase/L-asparaginase 3 isoform X1 [K01444; EC 3.5.1.26]
* 100824639: non-lysosomal glucosylceramidase isoform X1 [K17108; EC 3.2.1.45]
* 100827020: non-lysosomal glucosylceramidase [K17108; EC 3.2.1.45]
* 100834417: non-lysosomal glucosylceramidase [K17108; EC 3.2.1.45]
* 100837189: non-lysosomal glucosylceramidase isoform X1 [K17108; EC 3.2.1.45]
* 100843668: non-lysosomal glucosylceramidase [K17108; EC 3.2.1.45]

Name of this pathway: Other glycan degradation - Brachypodium distachyon (stiff brome)
KEGG pathway bdi00511
Class: Metabolism > Glycan biosynthesis and metabolism
